Kcnj15
Organism: Rattus norvegicus (translated from human by orthology)
Identifier: Q91ZF1
Protein name: ATP-sensitive inward rectifier potassium channel 15

Regulation collected from pathway and interaction resources:
1. Il16 acts on Kcnj15 [CellTalkDB, Cellinker, EMBRACE, Fantom5, HPRD, Ramilowski2015, SPIKE, connectomeDB2020, iTALK; PMID 10479680, 16189514]
2. A0A0G2JSI8 regulates transcription of Kcnj15 [HTRIdb; PMID 20610535]
3. A6HC66 regulates transcription of Kcnj15 [HTRIdb; PMID 19828020]
4. E2f4 regulates transcription of Kcnj15 [HTRIdb; PMID 17531812]